One subsystem of EMBL GEMs Microlunatus soli DSM 21800, a genome-scale metabolic model of Microlunatus soli DSM 21800: 3 reactions and 2 genes.
The model file names no subsystems; reactions are grouped by the subsystem or pathway that their identifiers have in BiGG, VMH, KEGG or MetaCyc, so a group may be only a fragment of its pathway.

reaction | equation | compartment | EC | gene rule | PMID
B-ketoacyl synthetase (octadecanoate) | Acetyl-CoA + 23 H+ + 8 Malonyl-CoA + 16 NADPH → 8 CO2 + 9 CoA + 7 H2O + 16 NADP+ + Octadecanoate (n-C18:0) | cytosol | 2.3.1.41 | WP_091529159.1 and WP_091532164.1 | -
B-ketoacyl synthetase (n-C18:1) | Acetyl-CoA + 22 H+ + 8 Malonyl-CoA + 15 NADPH → 8 CO2 + 9 CoA + 7 H2O + 15 NADP+ + Octadecenoate (n-C18:1) | cytosol | - | WP_091529159.1 and WP_091532164.1 | -
B-ketoacyl synthetase (n-C16:1) | Acetyl-CoA + 19 H+ + 7 Malonyl-CoA + 13 NADPH → 7 CO2 + 8 CoA + 6 H2O + Hexadecenoate (n-C16:1) + 13 NADP+ | cytosol | - | WP_091529159.1 and WP_091532164.1 | -

Subsystem: Fatty acid synthesis